One subsystem of EMBL GEMs Robiginitomaculum antarcticum DSM 21748, a genome-scale metabolic model of Robiginitomaculum antarcticum DSM 21748: 6 reactions and 4 genes.
The model file names no subsystems; reactions are grouped by the subsystem or pathway that their identifiers have in BiGG, VMH, KEGG or MetaCyc, so a group may be only a fragment of its pathway.

1. Acyl Carrier Protein Synthase, EC 3.6.1.-
   CoA + H2O -> 2 H+ + Pantetheine 4'-phosphate + Adenosine 3',5'-bisphosphate  (cytosol)
   Genes: WP_017931849.1

2. Oxygen Independent coproporphyrinogen-III oxidase
   2 S-Adenosyl-L-methionine + Coproporphyrinogen III + 2 NADPH + 2 Ferredoxin (oxidized form 4:2) -> 2 CO2 + 2 5'-Deoxyadenosine + 2 H+ + 2 L-Methionine + 2 NADP+ + Protoporphyrinogen IX + 2 Ferredoxin (reduced form 4:2)  (cytosol)
   Genes: WP_017932313.1

3. Hydroxymethylpyrimidine kinase (CTP)
   4-Amino-5-hydroxymethyl-2-methylpyrimidine + CTP -> 4-Amino-2-methyl-5-phosphomethylpyrimidine + CDP + H+  (cytosol)
   Genes: WP_017931768.1

4. Hydroxymethylpyrimidine kinase (UTP)
   4-Amino-5-hydroxymethyl-2-methylpyrimidine + UTP -> 4-Amino-2-methyl-5-phosphomethylpyrimidine + H+ + UDP  (cytosol)
   Genes: WP_017931768.1

5. Hydroxymethylpyrimidine kinase (GTP)
   4-Amino-5-hydroxymethyl-2-methylpyrimidine + GTP -> 4-Amino-2-methyl-5-phosphomethylpyrimidine + GDP + H+  (cytosol)
   Genes: WP_017931768.1

6. Phosphopantothenate-cysteine ligase, EC 6.3.2.5
   D-4'-Phosphopantothenate + CTP + L-Cysteine -> N-((R)-4-Phosphopantothenoyl)-L-cysteine + CDP + H+ + Phosphate  (cytosol)
   Genes: WP_017931519.1

Genes: WP_017931849.1, WP_017932313.1, WP_017931768.1, WP_017931519.1

Subsystem: Vitamins and Cofactor Biosynthesis